Organism: Beta vulgaris subsp. vulgaris
Source: MapMan bin assignment (MapMan store resource 534)

O-acetyltransferase (3):
bv3_054580_wfcz, bv_023970_mgjz, bv_002520_zotx

O-acetyltransferase (9):
bv5_103310_zhsy bv2_044650_kyzn bv2_044640_aqez bv5_102880_tigs bv5_103290_mfcy bv2_023600_mcpp bv5_103300_dcsq bv4_086030_jdwg bv2_044660_iawq

Glucuronoxylan 4-O-methyltransferase (2):
bv5_102430_agyw, bv_008530_hmem

Endo-beta-1,4-xylanase (1):
bv1_021790_hdex

MapMan bin: Cell wall organisation > hemicellulose > xylan > modification and degradation
Identifier: 21.2.2.2
Parent bin: Cell wall organisation > hemicellulose > xylan
Child terms with annotated genes: Cell wall organisation > hemicellulose > xylan > modification and degradation > O-acetyltransferase (RWA) (3); Cell wall organisation > hemicellulose > xylan > modification and degradation > xylan O-acetyltransferase (XOAT) (9); Cell wall organisation > hemicellulose > xylan > modification and degradation > glucuronoxylan 4-O-methyltransferase (2); Cell wall organisation > hemicellulose > xylan > modification and degradation > endo-beta-1,4-xylanase (1)
